Organism: Paenibacillus selenitireducens. Proteins placed by automatic annotation (unreviewed entries).

Sub-pathway: D-xylulose 5-phosphate from L-arabinose (bacterial route)
Step 1 of 3: L-arabinose isomerase (EC 5.3.1.4). Genes: araA (BVG16_10740, A0A1T2XFH0)
  beta-L-arabinopyranose = L-ribulose [RHEA:14821]
Step 2 of 3: ribulokinase (EC 2.7.1.16). Genes: araB (BVG16_10755, A0A1T2XF99)
  D-ribulose + ATP = D-ribulose 5-phosphate + ADP + H(+) [RHEA:17601]
  L-ribulose + ATP = L-ribulose 5-phosphate + ADP + H(+) [RHEA:22072]

Pathway: L-arabinose degradation via L-ribulose (carbohydrate degradation) in Paenibacillus selenitireducens.
